Pyruvate metabolism in Kluyvera cryocrescens NBRC 102467
Subsystem of AGORA2 Kluyvera cryocrescens NBRC 102467, a genome-scale metabolic model of Kluyvera cryocrescens NBRC 102467, version 2.01. It holds 25 reactions and 42 genes.
Reactions are grouped by the subsystem they have in other AGORA2 strains.

- Aminoacetaldehyde + H2O + NAD+ ⇌ Glycine + 2 H+ + NADH in the cytoplasm. aldehyde dehydrogenase (aminoacetaldehyde, nad[c]) (EC 1.2.1.3), encoded by exaC or KCR01S_RS16740 or KCR01S_RS13580.
- CO2 + NADH + Succinyl-CoA → 2-Oxoglutarate + CoA + NAD+ in the cytoplasm. 2-Oxogluterate synthase (EC 1.2.4.2, 1.8.1.4, 2.3.1.61), encoded by sucA or odhB.
- D-Glyceraldehyde + H+ + NADH ⇌ Glycerol + NAD+ in the cytoplasm. alcohol dehydrogenase (glycerol) (EC 1.1.1.1), encoded by yiaY or KCR01S_RS03370 or adhP or ahr or adhE.
- H2O + (S)-lactaldehyde + NAD+ → 2 H+ + L-lactate + NADH in the cytoplasm. Lactaldehyde Dehydrogenase (EC 1.2.1.22), encoded by fucO or aldA.
- 2 Ferricytochrome c + L-lactate → 2 Ferrocytochrome C + 2 H+ + Pyruvate in the cytoplasm. L-Lactate dehydrogenase, irreversible, encoded by KCR01S_RS18810 or lldD.
- D-lactate + NAD+ ⇌ H+ + NADH + Pyruvate in the cytoplasm. D-Lactate Dehydrogenase (EC 1.1.1.28), encoded by KCR01S_RS02280 or dld.
- CoA + Pyruvate → Acetyl-CoA + Formate in the cytoplasm. pyruvate formate lyase (EC 2.3.1.54), encoded by grcA or pflB or KCR01S_RS10825 or cutC or pflB or KCR01S_RS19655 or pflA or KCR01S_RS19660 or KCR01S_RS10830 or cutD.
- Acetaldehyde + CoA + NAD+ ⇌ Acetyl-CoA + H+ + NADH in the cytoplasm. acetaldehyde dehydrogenase (acetylating) (EC 1.2.1.10), encoded by KCR01S_RS03935 or adhE.
- Acetyl-CoA + Carboxybiotin-carboxyl-carrier protein → Holocarboxylase (biotin covalent bound to Lys residue of apoC) + Malonyl-CoA in the cytoplasm. Acetyl-CoA:carbon-dioxide ligase (ADP-forming) (EC 6.4.1.2), encoded by accA and unknown gene.
- Acetyl-CoA + CO2 + Reduced ferredoxin ⇌ CoA + Oxidized ferredoxin + H+ + Pyruvate in the cytoplasm. Pyruvate-flavodoxin oxidoreductase (EC 1.2.7.-) (EC 1.2.7.1), encoded by nifJ.
- H2O + Pyruvate + Ubiquinone-8 → Acetate + CO2 + Ubiquinol-8 in the cytoplasm. pyruvate oxidase (EC 1.2.2.2), encoded by poxB.
- Acetate + ATP ⇌ Acetyl phosphate + ADP in the cytoplasm. acetate kinase (EC 2.7.2.1), encoded by tdcD or ackA.
- Acetyl phosphate + H2O → Acetate + H+ + phosphate in the cytoplasm. acylphosphatase (2) (EC 3.6.1.7), encoded by yccX.
- Acetyl-CoA + phosphate ⇌ Acetyl phosphate + CoA in the cytoplasm. phosphotransacetylase (EC 2.3.1.8), encoded by pta.
- H+ + Pyruvate → Acetaldehyde + CO2 in the cytoplasm. pyruvate decarboxylase (EC 4.1.1.1), encoded by KCR01S_RS21370.
- L-lactate + Ubiquinone-8 → Pyruvate + Ubiquinol-8 in the cytoplasm. L-Lactate dehydrogenase (ubiquinone) (EC 1.1.2.3), encoded by KCR01S_RS18810 or lldD.
- L-lactate + Menaquinone 8 → Menaquinol 8 + Pyruvate in the cytoplasm. L-Lactate dehydrogenase (menaquinone) (EC 1.1.2.3), encoded by lldD or KCR01S_RS18810.
- L-malate + NADP+ → CO2 + NADPH + Pyruvate in the cytoplasm. Malic Enzyme (NADP) (EC 1.1.1.40), encoded by maeB.
- H+ + Oxaloacetate + phosphate ⇌ CO2 + H2O + Phosphoenolpyruvate in the cytoplasm. phosphoenolpyruvate carboxylase, reversible (EC 4.1.1.31), encoded by ppc.
- glycerone + Phosphoenolpyruvate → Dihydroxyacetone phosphate + Pyruvate in the cytoplasm. Dihydroxyacetone phosphotransferase (EC 2.7.1.121), encoded by dhaL or KCR01S_RS16340 or KCR01S_RS16360.
- Dihydroxyacetone phosphate → methylglyoxal + phosphate in the cytoplasm. Methylglyoxal Synthase (EC 4.2.3.3), encoded by mgsA.
- Reduced glutathione + methylglyoxal → (R)-S-lactoylglutathionate(1-) in the cytoplasm. Lactoylglutathione Lyase (EC 4.4.1.5), encoded by gloA.
- H2O + (R)-S-lactoylglutathionate(1-) → Reduced glutathione + H+ + D-lactate in the cytoplasm. Hydroxyacylglutathione Hydrolase (EC 3.1.2.6), encoded by gloB.
- 2 Ferricytochrome c + D-lactate → 2 Ferrocytochrome C + 2 H+ + Pyruvate in the cytoplasm. D-Lactate dehydrogenase irreversible (EC 1.1.2.4, 1.1.2.5), encoded by KCR01S_RS02280 or dld.
- D-lactate + Ubiquinone-8 → Pyruvate + Ubiquinol-8 in the cytoplasm. D-lactate dehydrogenase (EC 1.1.2.4), encoded by KCR01S_RS02280 or dld.

Genes: exaC, KCR01S_RS16740, KCR01S_RS13580, KCR01S_RS03935, adhE, accA, tdcD, ackA, yccX, sucA, odhB, yiaY, KCR01S_RS03370, adhP, ahr, dhaL, KCR01S_RS16340, KCR01S_RS16360, KCR01S_RS02280, dld, gloB, fucO, aldA, gloA, KCR01S_RS18810, lldD, maeB, mgsA, grcA, pflB, KCR01S_RS10825, cutC, KCR01S_RS19655, pflA, KCR01S_RS19660, KCR01S_RS10830, cutD, nifJ, poxB, ppc, pta, KCR01S_RS21370